2754725.3 (emmamglass/ProbioticsAndWomensHealth): Galactose metabolism
Organism: Corynebacterium incognitum
7 reactions and 6 genes.
The model file names no subsystems; reactions are grouped by the subsystem or pathway that their identifiers have in BiGG, VMH, KEGG or MetaCyc, so a group may be only a fragment of its pathway.
Gene identifiers with a prefix, such as car:cauri_1742, appear to be sequence matches in KEGG and can belong to other species.

1. ATP:D-galactose 1-phosphotransferase, EC 2.7.1.6
   Galactose + ATP <-> D-Galactose 1-phosphate + ADP + H+  (cytosol)
   Genes: car:cauri_1742

2. 4-epimerase, EC 5.1.3.2
   UDP-glucose <-> UDP-galactose  (cytosol)
   Genes: chn:A605_08300 or ami:Amir_0156

3. UDP-D-galactopyranose furanomutase, EC 5.4.99.9
   UDP-galactose <-> UDP-D-galacto-1,4-furanose  (cytosol)
   Genes: csx:CSING_12455

4. ATP:D-tagatose-6-phosphate 1-phosphotransferase, EC 2.7.1.11, 2.7.1.144, 2.7.1.56
   D-Tagatose 6-phosphate + ATP <-> D-Tagatose 1,6-biphosphate + ADP + H+  (cytosol)
   Genes: csp:WM42_0243

5. Stachyose Fructohydrolase, EC 3.2.1.26
   Stachyose + H2O <-> Manninotriose + D-Fructose  (cytosol)
   Genes: csp:WM42_0374

6. Sucrose Alpha-Glucohydrolase, EC 3.2.1.10, 3.2.1.20, 3.2.1.26
   H2O + Sucrose <-> D-Fructose + ALPHA-D-GLUCOSE  (cytosol)
   Genes: csp:WM42_0374

7. Raffinose Fructohydrolase, EC 3.2.1.26
   Melitose + H2O <-> Melibiose + D-Fructose  (cytosol)
   Genes: csp:WM42_0374

Genes: car:cauri_1742, chn:A605_08300, ami:Amir_0156, csx:CSING_12455, csp:WM42_0243, csp:WM42_0374